One subsystem of ecMitoYeast_batch_w_carriers (mitoYeast-GEM), a genome-scale metabolic model of Saccharomyces cerevisiae S288C: 25 reactions and 13 genes.

- FMN + H2O -> pmet_r_0116 in the extracellular. acid phosphatase (secreted) (arm), encoded by PHO5 [YBR093C] or PHO11 [YAR071W] or PHO3 [YBR092C] or PHO12 [YHR215W].
- 2.9899e-07 holo_prot_P00635 [cytoplasm] + pmet_r_0116 [extracellular] -> phosphate [extracellular] + riboflavin [extracellular]. acid phosphatase (secreted) (No1), encoded by PHO5 [YBR093C].
- 2.9899e-07 holo_prot_P35842 [cytoplasm] + pmet_r_0116 [extracellular] -> phosphate [extracellular] + riboflavin [extracellular]. acid phosphatase (secreted) (No2), encoded by PHO11 [YAR071W].
- 2.9899e-07 holo_prot_P24031 [cytoplasm] + pmet_r_0116 [extracellular] -> phosphate [extracellular] + riboflavin [extracellular]. acid phosphatase (secreted) (No3), encoded by PHO3 [YBR092C].
- 2.9899e-07 holo_prot_P38693 [cytoplasm] + pmet_r_0116 [extracellular] -> phosphate [extracellular] + riboflavin [extracellular]. acid phosphatase (secreted) (No4), encoded by PHO12 [YHR215W].
- AMP + ATP -> pmet_r_0148 in the cytoplasm. adenylate kinase (arm), encoded by FAP7 [YDL166C] or ADK1 [YDR226W].
- 5.5556e-06 holo_prot_Q12055 + pmet_r_0148 -> 2 ADP in the cytoplasm. adenylate kinase (No1), encoded by FAP7 [YDL166C].
- 5.5556e-06 holo_prot_P07170 + pmet_r_0148 -> 2 ADP in the cytoplasm. adenylate kinase (No2), encoded by ADK1 [YDR226W].
- AMP + GTP + 2.3742e-06 holo_prot_P26364 -> ADP + GDP in the mitochondrion. adenylate kinase (GTP) (No1), encoded by ADK2 [YER170W].
- 7,8-dihydroneopterin 3'-triphosphate + 3 H2O + 2.3511e-06 holo_prot_P11491 -> 7,8-dihydroneopterin + 2 H+ + 3 phosphate in the cytoplasm. alkaline phosphatase (dihydroneopterin) (No1), encoded by PHO8 [YDR481C].
- 5-(2-hydroxyethyl)-4-methylthiazole + ATP + 6.6908e-05 holo_prot_P41835 -> 4-methyl-5-(2-phosphonooxyethyl)thiazole + ADP + H+ in the cytoplasm. hydroxyethylthiazole kinase (No1), encoded by THI6 [YPL214C].
- 4-amino-2-methyl-5-diphosphomethylpyrimidine + 4-methyl-5-(2-phosphonooxyethyl)thiazole + H+ + 6.6908e-05 holo_prot_P41835 -> diphosphate + TMP in the cytoplasm. thiamine-phosphate diphosphorylase (No1), encoded by THI6 [YPL214C].
- 4-amino-5-hydroxymethyl-2-methylpyrimidine + ATP -> pmet_r_0561 in the cytoplasm. hydroxymethylpyrimidine kinase (ATP) (arm), encoded by THI20 [YOL055C] or THI21 [YPL258C] or THI22 [YPR121W].
- 0.00064599 holo_prot_Q08224 + pmet_r_0561 -> 4-amino-2-methyl-5-phosphomethylpyrimidine + ADP + H+ in the cytoplasm. hydroxymethylpyrimidine kinase (ATP) (No1), encoded by THI20 [YOL055C].
- 4-amino-2-methyl-5-phosphomethylpyrimidine + ATP -> pmet_r_0903 in the cytoplasm. phosphomethylpyrimidine kinase (arm), encoded by THI20 [YOL055C] or THI21 [YPL258C] or THI22 [YPR121W].
- 0.00064599 holo_prot_Q08224 + pmet_r_0903 -> 4-amino-2-methyl-5-diphosphomethylpyrimidine + ADP in the cytoplasm. phosphomethylpyrimidine kinase (No1), encoded by THI20 [YOL055C].
- 0.00064599 holo_prot_Q08975 + pmet_r_0903 -> 4-amino-2-methyl-5-diphosphomethylpyrimidine + ADP in the cytoplasm. phosphomethylpyrimidine kinase (No2), encoded by THI21 [YPL258C].
- 0.00064599 holo_prot_Q06490 + pmet_r_0903 -> 4-amino-2-methyl-5-diphosphomethylpyrimidine + ADP in the cytoplasm. phosphomethylpyrimidine kinase (No3), encoded by THI22 [YPR121W].
- 0.00064599 holo_prot_Q08975 + pmet_r_0561 -> 4-amino-2-methyl-5-phosphomethylpyrimidine + ADP + H+ in the cytoplasm. hydroxymethylpyrimidine kinase (ATP) (No2), encoded by THI21 [YPL258C].
- 0.00064599 holo_prot_Q06490 + pmet_r_0561 -> 4-amino-2-methyl-5-phosphomethylpyrimidine + ADP + H+ in the cytoplasm. hydroxymethylpyrimidine kinase (ATP) (No3), encoded by THI22 [YPR121W].
- 2 H2O [extracellular] + TDP [extracellular] + 4.0258e-06 holo_prot_P24031 [cytoplasm] -> H+ [extracellular] + 2 phosphate [extracellular] + thiamine [extracellular]. thiamin diphosphatase (No1), encoded by PHO3 [YBR092C].
- H2O [extracellular] + TMP [extracellular] + 2.9899e-07 holo_prot_P24031 [cytoplasm] -> phosphate [extracellular] + thiamine [extracellular]. thiamin phosphatase (No1), encoded by PHO3 [YBR092C].
- ATP + thiamine + 0.0040258 holo_prot_P35202 -> AMP + H+ + TDP in the cytoplasm. thiamine diphosphokinase (No1), encoded by THI80 [YOR143C].
- ATP + TDP + 0.0040258 holo_prot_P35202 -> ADP + thiamine(1+) triphosphate(4-) in the cytoplasm. thiamine-diphosphate kinase (No1), encoded by THI80 [YOR143C].
- ADP + GDP + 2.3742e-06 holo_prot_P26364 -> AMP + GTP in the mitochondrion. adenylate kinase (GTP) (reversible) (No1), encoded by ADK2 [YER170W].

Genes: PHO5, PHO11, PHO3, PHO12, FAP7, ADK1, ADK2, PHO8, THI6, THI20, THI21, THI22, THI80

Subsystem: Thiamine metabolism